S-adenosyl-L-methionine biosynthesis in Ferrovum myxofaciens

Class: Amino-acid biosynthesis. Proteins placed by automatic annotation (unreviewed entries).

Sub-pathway: S-adenosyl-L-methionine from L-methionine
Step 1 of 1: methionine adenosyltransferase (EC 2.5.1.6). Genes: metK (FEMY_17900, A0A8F3DT37)
  L-methionine + ATP + H2O = S-adenosyl-L-methionine + phosphate + diphosphate [RHEA:21080]
